Pathway: Phenylalanine, tyrosine and tryptophan biosynthesis - Mycobacterium lepraemurium
KEGG pathway mlp00400
Organism: Mycobacterium lepraemurium (Prokaryotes > Bacteria > Actinomycetota > Mycobacterium)
Projected from a reference pathway through KEGG orthologs, so not all of it need apply to this organism.
Class: Metabolism > Amino acid metabolism

## Shikimate pathway, phosphoenolpyruvate + erythrose-4P => chorismate (module M00022, partly present)
Step 1: Phosphoenolpyruvate + D-Erythrose 4-phosphate => 2-Dehydro-3-deoxy-D-arabino-heptonate 7-phosphate. Phosphoenolpyruvate + D-Erythrose 4-phosphate + H2O <=> 2-Dehydro-3-deoxy-D-arabino-heptonate 7-phosphate + Orthophosphate (R01826, EC 2.5.1.54). Catalysed by 3-deoxy-7-phosphoheptulonate synthase: MLM_2005, MLM_2685.
Step 2: 2-Dehydro-3-deoxy-D-arabino-heptonate 7-phosphate => 3-Dehydroquinate. 2-Dehydro-3-deoxy-D-arabino-heptonate 7-phosphate <=> 3-Dehydroquinate + Orthophosphate (R03083, EC 4.2.3.4). Catalysed by 3-dehydroquinate synthase: MLM_1679.
Step 3: 3-Dehydroquinate <=> 3-Dehydroshikimate. 3-Dehydroquinate <=> 3-Dehydroshikimate + H2O (R03084, EC 4.2.1.10). Catalysed by 3-dehydroquinate dehydratase II: MLM_1680.
Step 4: 3-Dehydroshikimate <=> Shikimate. Reaction R02413. No gene is listed for this step.
Step 5: Shikimate => Shikimate 3-phosphate. ATP + Shikimate <=> ADP + Shikimate 3-phosphate (R02412, EC 2.7.1.71). Catalysed by shikimate kinase: MLM_1678.
Step 6: Shikimate 3-phosphate <=> 5-O-(1-Carboxyvinyl)-3-phosphoshikimate. Phosphoenolpyruvate + Shikimate 3-phosphate <=> Orthophosphate + 5-O-(1-Carboxyvinyl)-3-phosphoshikimate (R03460, EC 2.5.1.19). Catalysed by 3-phosphoshikimate 1-carboxyvinyltransferase: MLM_3342A.
Step 7: 5-O-(1-Carboxyvinyl)-3-phosphoshikimate => Chorismate. 5-O-(1-Carboxyvinyl)-3-phosphoshikimate <=> Chorismate + Orthophosphate (R01714, EC 4.2.3.5). Catalysed by chorismate synthase: MLM_1677.

## Tryptophan biosynthesis, chorismate => tryptophan (module M00023, partly present)
Step 1: Chorismate => Anthranilate. Chorismate + Ammonia <=> Anthranilate + Pyruvate + H2O (R00985, EC 4.1.3.27). Catalysed by anthranilate synthase component I: MLM_2543. Alternatively: Chorismate + L-Glutamine <=> Anthranilate + Pyruvate + L-Glutamate (R00986, EC 4.1.3.27). Catalysed by anthranilate synthase component I: MLM_2543.
Step 2: Anthranilate <=> N-(5-Phospho-D-ribosyl)anthranilate. N-(5-Phospho-D-ribosyl)anthranilate + Diphosphate <=> Anthranilate + 5-Phospho-alpha-D-ribose 1-diphosphate (R01073, EC 2.4.2.18). Catalysed by anthranilate phosphoribosyltransferase: MLM_1990A.
Step 3: N-(5-Phospho-D-ribosyl)anthranilate <=> 1-(2-Carboxyphenylamino)-1-deoxy-D-ribulose 5-phosphate (R03509, EC 5.3.1.24). Catalysed by phosphoribosyl isomerase A: MLM_2549.
Step 4: 1-(2-Carboxyphenylamino)-1-deoxy-D-ribulose 5-phosphate <=> Indoleglycerol phosphate. 1-(2-Carboxyphenylamino)-1-deoxy-D-ribulose 5-phosphate <=> Indoleglycerol phosphate + CO2 + H2O (R03508, EC 4.1.1.48). Catalysed by indole-3-glycerol phosphate synthase: MLM_2541.
Step 5: Indoleglycerol phosphate <=> L-Tryptophan. L-Serine + Indoleglycerol phosphate <=> L-Tryptophan + D-Glyceraldehyde 3-phosphate + H2O (R02722, EC 4.2.1.20). Catalysed by tryptophan synthase alpha chain: MLM_2539; tryptophan synthase beta chain: MLM_2540.

## Phenylalanine biosynthesis, chorismate => phenylpyruvate => phenylalanine (module M00024, partly present)
Step 1: Chorismate <=> Prephenate (R01715, EC 5.4.99.5). Catalysed by chorismate mutase: MLM_1020.
Step 2: Prephenate => Phenylpyruvate. Prephenate <=> Phenylpyruvate + H2O + CO2 (R01373, EC 4.2.1.51). Catalysed by prephenate dehydratase: MLM_0131.
Step 3: Phenylpyruvate <=> L-Phenylalanine. L-Phenylalanine + 2-Oxoglutarate <=> Phenylpyruvate + L-Glutamate (R00694, EC 2.6.1.9). Catalysed by histidinol-phosphate aminotransferase: MLM_1936, MLM_2552, MLM_4001.

## Tyrosine biosynthesis, chorismate => HPP => tyrosine (module M00025, partly present)
Step 1: Chorismate <=> Prephenate. Reaction R01715 (MLM_1020), as in step 1 of module M00024.
Step 2: Prephenate <=> 3-(4-Hydroxyphenyl)pyruvate. Prephenate + NAD+ <=> 3-(4-Hydroxyphenyl)pyruvate + CO2 + NADH + H+ (R01728, EC 1.3.1.12). Catalysed by prephenate dehydrogenase: MLM_0553.
Step 3: 3-(4-Hydroxyphenyl)pyruvate <=> L-Tyrosine. L-Tyrosine + 2-Oxoglutarate <=> 3-(4-Hydroxyphenyl)pyruvate + L-Glutamate (R00734, EC 2.6.1.9). Catalysed by histidinol-phosphate aminotransferase: MLM_1936, MLM_2552, MLM_4001.

## Further reactions
- L-Arogenate => L-Phenylalanine. L-Arogenate <=> L-Phenylalanine + H2O + CO2 (R00691, EC 4.2.1.51). Catalysed by prephenate dehydratase: MLM_0131.
- Indoleglycerol phosphate <=> Indole. Indoleglycerol phosphate <=> Indole + D-Glyceraldehyde 3-phosphate (R02340, EC 4.2.1.20). Catalysed by tryptophan synthase alpha chain: MLM_2539; tryptophan synthase beta chain: MLM_2540.
- Indole => L-Tryptophan. L-Serine + Indole <=> L-Tryptophan + H2O (R00674, EC 4.2.1.20). Catalysed by tryptophan synthase alpha chain: MLM_2539; tryptophan synthase beta chain: MLM_2540.
